Arginine and proline metabolism - Thermocaproicibacter melissae
KEGG pathway tmel00330
Organism: Thermocaproicibacter melissae (Prokaryotes > Bacteria > Clostridia > Thermocaproicibacter)
Projected from a reference pathway through KEGG orthologs, so not all of it need apply to this organism.
Class: Metabolism > Amino acid metabolism

Proline biosynthesis, glutamate => proline (module M00015, complete in this genome):
1. L-Glutamate => L-Glutamyl 5-phosphate. ATP + L-Glutamate <=> ADP + L-Glutamyl 5-phosphate (R00239, EC 2.7.2.11). Catalysed by glutamate 5-kinase: proB (NOG13_01450).
2. L-Glutamyl 5-phosphate => L-Glutamate 5-semialdehyde. L-Glutamate 5-semialdehyde + Orthophosphate + NADP+ <=> L-Glutamyl 5-phosphate + NADPH + H+ (R03313, EC 1.2.1.41). Catalysed by glutamate-5-semialdehyde dehydrogenase: NOG13_01455.
3. L-Glutamate 5-semialdehyde <=> (S)-1-Pyrroline-5-carboxylate. L-Glutamate 5-semialdehyde <=> (S)-1-Pyrroline-5-carboxylate + H2O (R03314). Non-enzymatic.
4. (S)-1-Pyrroline-5-carboxylate <=> L-Proline. L-Proline + NADP+ <=> (S)-1-Pyrroline-5-carboxylate + NADPH + H+ (R01251, EC 1.5.1.2). Catalysed by pyrroline-5-carboxylate reductase: proC (NOG13_00720).

Further reactions:
* (S)-1-Pyrroline-5-carboxylate <=> L-Proline. L-Proline + NAD+ <=> (S)-1-Pyrroline-5-carboxylate + NADH + H+ (R01248, EC 1.5.1.2). Catalysed by pyrroline-5-carboxylate reductase: proC.
* L-1-Pyrroline-3-hydroxy-5-carboxylate => Hydroxyproline. Hydroxyproline + NAD+ <=> L-1-Pyrroline-3-hydroxy-5-carboxylate + NADH + H+ (R03291, EC 1.5.1.2). Catalysed by pyrroline-5-carboxylate reductase: proC.
* L-1-Pyrroline-3-hydroxy-5-carboxylate => Hydroxyproline. Hydroxyproline + NADP+ <=> L-1-Pyrroline-3-hydroxy-5-carboxylate + NADPH + H+ (R03293, EC 1.5.1.2). Catalysed by pyrroline-5-carboxylate reductase: proC.
* L-erythro-4-Hydroxyglutamate => (4R)-4-Hydroxy-2-oxoglutarate. D-Aspartate + (4R)-4-Hydroxy-2-oxoglutarate <=> Oxaloacetate + L-erythro-4-Hydroxyglutamate (R05053, EC 2.6.1.21). Catalysed by D-alanine transaminase: NOG13_05395.

Modules complete in this genome:
* Proline biosynthesis, glutamate => proline (M00015)
